Pathway: TNF signaling pathway - Castor canadensis (American beaver)
KEGG pathway ccan04668
Organism: Castor canadensis (American beaver) (Eukaryotes > Animals > Mammals > Rodents)
Genes are placed on KEGG's reference pathway by orthology. The organism may not use every step.
Class: Environmental Information Processing > Signal transduction

[Interactions and regulation (reference wiring, genes placed by orthology)]
  Tnf activates Tnfrsf1a.
  Tnfrsf1a activates Tradd.
  Tnfrsf1a dissociates from Bag4.
  Traf2/Traf5 activates Map3k7, Map3k14 and Birc2/Birc3.
  Birc2/Birc3 ubiquitinates Ripk1.
  Ripk1 activates Ikbkg.
  Map3k7 phosphorylates Map2k4/Map2k7, Map2k3/Map2k6 and Ikbkb.
  Map2k3/Map2k6 phosphorylates Mapk14 group (Mapk14, Mapk13, Mapk11, Mapk12).
  Mapk14 group activates Cebpb.
  Mapk14 group acts indirectly on Rps6ka5/Rps6ka4/109685550 [RPS6KA4].
  Rps6ka5/Rps6ka4/109685550 [RPS6KA4] activates Creb1 group (Creb1, Creb3l3, Creb3l4, Creb3l1, Creb3, Creb3l2, Atf2, Atf4, Atf6b, 109676751 [CREB5]).
  Map2k4/Map2k7 phosphorylates Mapk9/Mapk8/Mapk10.
  Mapk9/Mapk8/Mapk10 acts indirectly on Jun/Fos.
  Mapk9/Mapk8/Mapk10 activates Itch/109695579 [ITCH] by phosphorylation.
  Itch/109695579 [ITCH] inhibits Cflar.
  Cflar inhibits Casp8.
  Casp8 activates Casp7 and Casp3/109678444 [CASP3].
  Ikbkb phosphorylates Nfkbia.
  Nfkbia dissociates from Rela/Nfkb1.
  Rela/Nfkb1 induces expression of Cflar.
  Map3k14 phosphorylates Chuk.
  Map3k5 activates Map2k4/Map2k7.
  Map3k8 activates Map2k4/Map2k7.
  Map3k8 phosphorylates Map2k1.
  Map2k1 phosphorylates Mapk3/Mapk1.
  Mapk3/Mapk1 acts indirectly on Rps6ka5/Rps6ka4/109685550 [RPS6KA4].
  Ripk1 binds Ripk3.
  Ripk3 phosphorylates Mlkl.
  Mlkl activates Pgam5.
  Ripk1 activates Fadd by phosphorylation.
  Fadd activates Casp8.
  Pgam5 activates Dnm1l by dephosphorylation.
  Tnf/Lta activates Tnfrsf1b.
  Tnfrsf1b activates Traf2 and Dab2ip.
  Tnfrsf1b indirectly activates Irf1.
  Traf2 activates Pik3cd group (Pik3cd, Pik3ca, Pik3r3, Pik3r1, 109682554 [PIK3R1_2_3]), Map3k14 and Birc2/Birc3.
  Map3k14 phosphorylates Ikbkg/Ikbkb/Chuk.
  Ikbkg/Ikbkb/Chuk phosphorylates Nfkbia.
  Pik3cd group acts indirectly on Akt3/Akt2/Akt1 (phosphorylation).
  Birc2/Birc3 activates Ripk1.
  Ripk1 activates Map2k3.
  Map2k3 phosphorylates Mapk14 group.
  Dab2ip acts indirectly on Mapk9/Mapk8/Mapk10.
  Mapk9/Mapk8/Mapk10 phosphorylates Jun.

[Genes]
  Pik3cd (109681900): phosphatidylinositol 4,5-bisphosphate 3-kinase catalytic subunit delta isoform isoform X1 [K00922; EC 2.7.1.153]
  Pik3ca (109689664): phosphatidylinositol 4,5-bisphosphate 3-kinase catalytic subunit alpha isoform isoform X1 [K00922; EC 2.7.1.153]
  109689285: stromelysin-1-like [K01394; EC 3.4.24.17]
  Mmp9 (109689278): matrix metalloproteinase-9 isoform X1 [K01403; EC 3.4.24.35]
  109678444: caspase-3 [K02187; EC 3.4.22.56]
  Casp3 (109678454): caspase-3-like [K02187; EC 3.4.22.56]
  Fadd (109700274): FAS-associated death domain protein [K02373]
  Nfkb1 (109682963): nuclear factor NF-kappa-B p105 subunit [K02580]
  Pik3r3 (109682432): phosphatidylinositol 3-kinase regulatory subunit gamma [K02649]
  109682554: phosphatidylinositol 3-kinase regulatory subunit beta [K02649]
  Pik3r1 (109694666): phosphatidylinositol 3-kinase regulatory subunit alpha isoform X1 [K02649]
  Ripk1 (109695449): receptor-interacting serine/threonine-protein kinase 1 [K02861; EC 2.7.11.1]
  Tnf (109690391): tumor necrosis factor isoform X1 [K03156]
  Tnfrsf1a (109682791): tumor necrosis factor receptor superfamily member 1A [K03158]
  Tradd (109694060): tumor necrosis factor receptor type 1-associated DEATH domain protein isoform X1 [K03171]
  Traf1 (109699424): TNF receptor-associated factor 1 [K03172]
  Traf2 (109699331): TNF receptor-associated factor 2 isoform X1 [K03173; EC 2.3.2.27]
  Traf3 (109688807): TNF receptor-associated factor 3 isoform X1 [K03174]
  Map2k1 (109687824): dual specificity mitogen-activated protein kinase kinase 1 isoform X1 [K04368; EC 2.7.12.2]
  Mapk3 (109683259): mitogen-activated protein kinase 3 [K04371; EC 2.7.11.24]
  Mapk1 (109684381): mitogen-activated protein kinase 1 isoform X1 [K04371; EC 2.7.11.24]
  Atf4 (109693025): cyclic AMP-dependent transcription factor ATF-4 [K04374]
  Fos (109694000): proto-oncogene c-Fos [K04379]
  Fas (109691142): tumor necrosis factor receptor superfamily member 6 isoform X1 [K04390]
  Casp7 (109688558): caspase-7 [K04397; EC 3.4.22.60]
  Casp8 (109689613): caspase-8 [K04398; EC 3.4.22.61]
  Tab1 (109692995): TGF-beta-activated kinase 1 and MAP3K7-binding protein 1 [K04403]
  Tab2 (109692528): TGF-beta-activated kinase 1 and MAP3K7-binding protein 2 [K04404]
  Map3k8 (109695913): mitogen-activated protein kinase kinase kinase 8 isoform X1 [K04415; EC 2.7.11.25]
  Map3k5 (109697041): mitogen-activated protein kinase kinase kinase 5 isoform X1 [K04426; EC 2.7.11.25]
  Map3k7 (109698497): mitogen-activated protein kinase kinase kinase 7 isoform X1 [K04427; EC 2.7.11.25]
  Map2k4 (109693003): dual specificity mitogen-activated protein kinase kinase 4 isoform X1 [K04430; EC 2.7.12.2]
  Map2k7 (109698434): dual specificity mitogen-activated protein kinase kinase 7 isoform X1 [K04431; EC 2.7.12.2]
  Map2k3 (109692052): dual specificity mitogen-activated protein kinase kinase 3 [K04432; EC 2.7.12.2]
  Map2k6 (109698990): dual specificity mitogen-activated protein kinase kinase 6 isoform X1 [K04433; EC 2.7.12.2]
  Mapk9 (109686728): mitogen-activated protein kinase 9 isoform X1 [K04440; EC 2.7.11.24]
  Mapk8 (109686738): mitogen-activated protein kinase 8 isoform X1 [K04440; EC 2.7.11.24]
  Mapk10 (109703004): mitogen-activated protein kinase 10-like [K04440; EC 2.7.11.24]
  Mapk14 (109689849): mitogen-activated protein kinase 14 isoform X1 [K04441; EC 2.7.11.24]
  Mapk13 (109689865): mitogen-activated protein kinase 13 [K04441; EC 2.7.11.24]
  Mapk11 (109697389): mitogen-activated protein kinase 11 isoform X1 [K04441; EC 2.7.11.24]
  Mapk12 (109697648): mitogen-activated protein kinase 12 [K04441; EC 2.7.11.24]
  Rps6ka5 (109699395): ribosomal protein S6 kinase alpha-5 isoform X1 [K04445; EC 2.7.11.1]
  Jun (109700777): transcription factor AP-1 [K04448]
  Atf2 (109689841): LOW QUALITY PROTEIN: cyclic AMP-dependent transcription factor ATF-2 [K04450]
  Akt3 (109686235): RAC-gamma serine/threonine-protein kinase [K04456; EC 2.7.11.1]
  Akt2 (109688536): RAC-beta serine/threonine-protein kinase isoform X1 [K04456; EC 2.7.11.1]
  Akt1 (109691810): RAC-alpha serine/threonine-protein kinase isoform X1 [K04456; EC 2.7.11.1]
  Map3k14 (109691665): mitogen-activated protein kinase kinase kinase 14 isoform X1 [K04466; EC 2.7.11.25]
  Chuk (109681514): inhibitor of nuclear factor kappa-B kinase subunit alpha isoform X1 [K04467; EC 2.7.11.10]
  Il1b (109701168): interleukin-1 beta isoform X1 [K04519]
  Socs3 (109683139): suppressor of cytokine signaling 3 [K04696]
  Cflar (109688488): LOW QUALITY PROTEIN: CASP8 and FADD-like apoptosis regulator [K04724]
  Xiap (109700263): E3 ubiquitin-protein ligase XIAP [K04725; EC 2.3.2.27]
  Nfkbia (109697260): NF-kappa-B inhibitor alpha [K04734]
  Rela (109687142): transcription factor p65 isoform X1 [K04735]
  Tnfrsf1b (109683967): tumor necrosis factor receptor superfamily member 1B [K05141]
  Il18r1 (109682272): interleukin-18 receptor 1 [K05173]
  Il6 (109679557): interleukin-6 [K05405]
  Lif (109697281): leukemia inhibitory factor [K05419]
  Csf2 (109678566): granulocyte-macrophage colony-stimulating factor [K05427]
  Il15 (109701381): interleukin-15 [K05433]
  Vegfc (109676954): vascular endothelial growth factor C [K05449]
  Csf1 (109694805): macrophage colony-stimulating factor 1 [K05453]
  Lta (109690395): lymphotoxin-alpha [K05468]
  109691926: C-X-C motif chemokine 1/2/3 [K05505]
  109700067: C-X-C motif chemokine 1/2/3 [K05505]
  109691921: C-X-C motif chemokine 5/6 [K05506]
  Cx3cl1 (109686974): fractalkine [K05508]
  Itch (109685893): E3 ubiquitin-protein ligase Itchy homolog [K05632; EC 2.3.2.26]
  109695579: E3 ubiquitin-protein ligase Itchy homolog [K05632; EC 2.3.2.26]
  Creb1 (109691946): cyclic AMP-responsive element-binding protein 1 isoform X1 [K05870]
  Jag1 (109675046): protein jagged-1 isoform X1 [K06052]
  Adam17 (109695934): disintegrin and metalloproteinase domain-containing protein 17 isoform X1 [K06059; EC 3.4.24.86]
  Icam1 (109693172): intercellular adhesion molecule 1 [K06490]
  Vcam1 (109679450): vascular cell adhesion protein 1 [K06527]
  Ikbkb (109696400): inhibitor of nuclear factor kappa-B kinase subunit beta isoform X1 [K07209; EC 2.7.11.10]
  Ikbkg (109691919): NF-kappa-B essential modulator isoform X1 [K07210]
  Mmp14 (109685808): matrix metalloproteinase-14 [K07763; EC 3.4.24.80]
  Mmp14 (109689717): matrix metalloproteinase-14 [K07763; EC 3.4.24.80]
  Cyld (109699460): ubiquitin carboxyl-terminal hydrolase CYLD isoform X1 [K08601; EC 3.4.19.12]
  Ripk3 (109685840): LOW QUALITY PROTEIN: receptor-interacting serine/threonine-protein kinase 3 [K08847; EC 2.7.11.1]
  Mlkl (109696571): mixed lineage kinase domain-like protein isoform X1 [K08849; EC 2.7.11.1]
  Junb (109681253): transcription factor jun-B [K09028]
  109676751: cyclic AMP-responsive element-binding protein 5 [K09047]
  Creb3l3 (109687810): LOW QUALITY PROTEIN: cyclic AMP-responsive element-binding protein 3-like protein 3 [K09048]
  Creb3l4 (109688048): cyclic AMP-responsive element-binding protein 3-like protein 4 isoform X1 [K09048]
  Creb3l1 (109692000): cyclic AMP-responsive element-binding protein 3-like protein 1 [K09048]
  Creb3 (109693373): cyclic AMP-responsive element-binding protein 3 [K09048]
  Creb3l2 (109700597): cyclic AMP-responsive element-binding protein 3-like protein 2 [K09048]
  Atf6b (109699672): cyclic AMP-dependent transcription factor ATF-6 beta isoform X1 [K09049]
  Bcl3 (109692408): B-cell CLL/lymphoma 3 protein [K09258]
  Irf1 (109694189): interferon regulatory factor 1 [K09444]
  Bag4 (109688942): BAG family molecular chaperone regulator 4 [K09558]
  Traf5 (109692314): TNF receptor-associated factor 5 isoform X1 [K09849]
  Cebpb (109692610): CCAAT/enhancer-binding protein beta [K10048]
  Nod2 (109701706): nucleotide-binding oligomerization domain-containing protein 2 [K10165]
  Tnfaip3 (109697032): tumor necrosis factor alpha-induced protein 3 isoform X1 [K11859; EC 3.4.19.12]
  Ptgs2 (109685138): prostaglandin G/H synthase 2 [K11987; EC 1.14.99.1]
  Ccl5 (109693487): C-C motif chemokine 5 [K12499]
  Cxcl10 (109702386): C-X-C motif chemokine 10 [K12671]
  Tab3 (109700187): TGF-beta-activated kinase 1 and MAP3K7-binding protein 3 [K12793]
  109674458: C-C motif chemokine 2-like [K14624]
  109674461: eotaxin-like [K14624]
  Ccl20 (109675896): C-C motif chemokine 20 [K14625]
  Pgam5 (109686271): serine/threonine-protein phosphatase PGAM5, mitochondrial [K15637; EC 3.1.3.16]
  Birc2 (109689097): baculoviral IAP repeat-containing protein 2 isoform X1 [K16060]
  Birc3 (109689098): baculoviral IAP repeat-containing protein 3 [K16060]
  Edn1 (109676387): endothelin-1 [K16366]
  109685550: ribosomal protein S6 kinase alpha-4-like [K16510; EC 2.7.11.1]
  Rps6ka4 (109685553): ribosomal protein S6 kinase alpha-4 isoform X1 [K16510; EC 2.7.11.1]
  Dnm1l (109689200): dynamin-1-like protein [K17065; EC 3.6.5.5]
  Dnm1l (109689202): dynamin-1-like protein [K17065; EC 3.6.5.5]
  Dab2ip (109692481): disabled homolog 2-interacting protein [K19901]
  Frmd8 (109687150): FERM domain-containing protein 8 [K23972]
